# Multi-process regulation > phosphatidylinositol and inositol phosphate system > biosynthesis > phosphatidylinositol kinase activities > phosphatidylinositol 4-kinase activities > phosphatidylinositol 4-kinase (PI4K-alpha)

Organism: Aegilops tauschii
Source: MapMan bin assignment (PLAZA 5.0)

Genes assigned to this bin (1):
- AET4Gv20092200

Identifier: 27.5.1.4.2.1
Parent bin: Multi-process regulation > phosphatidylinositol and inositol phosphate system > biosynthesis > phosphatidylinositol kinase activities > phosphatidylinositol 4-kinase activities
